Pathway: Lipopolysaccharide biosynthesis - Campylobacter vulpis
KEGG pathway cvu00540
Organism: Campylobacter vulpis (Prokaryotes > Bacteria > Campylobacterota > Campylobacter)
Derived from the reference map by orthology, which does not show that the pathway is active here.
Only part of this genome's gene assignments is listed here.
Class: Metabolism > Glycan biosynthesis and metabolism

[KDO2-lipid A biosynthesis, Raetz pathway, LpxL-LpxM type (module M00060, partly present)]
(1) UDP-N-acetyl-alpha-D-glucosamine => UDP-3-O-(3-hydroxytetradecanoyl)-N-acetylglucosamine. (3R)-3-Hydroxytetradecanoyl-[acyl-carrier protein] + UDP-N-acetyl-alpha-D-glucosamine <=> Acyl-carrier protein + UDP-3-O-(3-hydroxytetradecanoyl)-N-acetylglucosamine (R04567, EC 2.3.1.129). Catalysed by UDP-N-acetylglucosamine acyltransferase: lpxA (CVULP_1463).
(2) UDP-3-O-(3-hydroxytetradecanoyl)-N-acetylglucosamine => UDP-3-O-(3-hydroxytetradecanoyl)-D-glucosamine. UDP-3-O-(3-hydroxytetradecanoyl)-N-acetylglucosamine + H2O <=> UDP-3-O-(3-hydroxytetradecanoyl)-D-glucosamine + Acetate (R04587, EC 3.5.1.108). Catalysed by UDP-3-O-[3-hydroxymyristoyl] N-acetylglucosamine deacetylase: lpxC (CVULP_0256).
(3) UDP-3-O-(3-hydroxytetradecanoyl)-D-glucosamine => UDP-2,3-bis(3-hydroxytetradecanoyl)glucosamine. UDP-3-O-(3-hydroxytetradecanoyl)-D-glucosamine + (3R)-3-Hydroxytetradecanoyl-[acyl-carrier protein] <=> UDP-2,3-bis(3-hydroxytetradecanoyl)glucosamine + Acyl-carrier protein (R04550, EC 2.3.1.191). Catalysed by UDP-3-O-[3-hydroxymyristoyl] glucosamine N-acyltransferase: lpxD (CVULP_0558).
(4) UDP-2,3-bis(3-hydroxytetradecanoyl)glucosamine => Lipid X. UDP-2,3-bis(3-hydroxytetradecanoyl)glucosamine + H2O <=> UMP + Lipid X (R04549, EC 3.6.1.54). Catalysed by UDP-2,3-diacylglucosamine hydrolase: lpxH (CVULP_1140).
(5) UDP-2,3-bis(3-hydroxytetradecanoyl)glucosamine + Lipid X => Lipid A disaccharide. UDP-2,3-bis(3-hydroxytetradecanoyl)glucosamine + Lipid X <=> UDP + Lipid A disaccharide (R04606, EC 2.4.1.182). Catalysed by lipid-A-disaccharide synthase: lpxB (CVULP_1142).
(6) Lipid A disaccharide => 2,3,2'3'-Tetrakis(3-hydroxytetradecanoyl)-D-glucosaminyl-1,6-beta-D-glucosamine 1,4'-bisphosphate. ATP + Lipid A disaccharide <=> ADP + 2,3,2'3'-Tetrakis(3-hydroxytetradecanoyl)-D-glucosaminyl-1,6-beta-D-glucosamine 1,4'-bisphosphate (R04657, EC 2.7.1.130). Catalysed by tetraacyldisaccharide 4'-kinase: lpxK (CVULP_1175).
(7) 2,3,2'3'-Tetrakis(3-hydroxytetradecanoyl)-D-glucosaminyl-1,6-beta-D-glucosamine 1,4'-bisphosphate => 3-Deoxy-D-manno-octulosonyl-lipid IV(A). 2,3,2'3'-Tetrakis(3-hydroxytetradecanoyl)-D-glucosaminyl-1,6-beta-D-glucosamine 1,4'-bisphosphate + CMP-3-deoxy-D-manno-octulosonate <=> 3-Deoxy-D-manno-octulosonyl-lipid IV(A) + CMP (R04658, EC 2.4.99.12). Catalysed by 3-deoxy-D-manno-octulosonic-acid transferase: kdtA (CVULP_0680).
(8) 3-Deoxy-D-manno-octulosonyl-lipid IV(A) => KDO2-lipid IVA. 3-Deoxy-D-manno-octulosonyl-lipid IV(A) + CMP-3-deoxy-D-manno-octulosonate <=> KDO2-lipid IVA + CMP (R05074, EC 2.4.99.13). Catalysed by 3-deoxy-D-manno-octulosonic-acid transferase: kdtA.
(9) KDO2-lipid IVA => Lauroyl-KDO2-lipid IV(A). Dodecanoyl-[acyl-carrier protein] + KDO2-lipid IVA <=> Lauroyl-KDO2-lipid IV(A) + Acyl-carrier protein (R05146, EC 2.3.1.241). Catalysed by Kdo2-lipid IVA lauroyltransferase/acyltransferase: waaM (CVULP_0484).
(10) Lauroyl-KDO2-lipid IV(A) => KDO2-lipid A. Reaction R05075.

[Further reactions]
  1-Dephospho-KDO2-lipid A => 1-PEtN-KDO2-lipid A. Phosphatidylethanolamine + 1-Dephospho-KDO2-lipid A <=> Diacylglycerol + 1-PEtN-KDO2-lipid A (R12202, EC 2.7.8.43). Catalysed by lipid A ethanolaminephosphotransferase: eptC (CVULP_0089).
  KDO2-lipid A => KDO2-lipid A 1-(2-aminoethyl diphosphate). Phosphatidylethanolamine + KDO2-lipid A <=> Diacylglycerol + KDO2-lipid A 1-(2-aminoethyl diphosphate) (R11555, EC 2.7.8.43). Catalysed by lipid A ethanolaminephosphotransferase: eptC.
  KDO2-lipid A 1-(2-aminoethyl diphosphate) => KDO2-lipid A 1,4'-bis(2-aminoethyl diphosphate). Phosphatidylethanolamine + KDO2-lipid A 1-(2-aminoethyl diphosphate) <=> Diacylglycerol + KDO2-lipid A 1,4'-bis(2-aminoethyl diphosphate) (R11557, EC 2.7.8.43). Catalysed by lipid A ethanolaminephosphotransferase: eptC.
  Octadecanoyl-[acyl-carrier protein] + H. pylori KDO2-lipid IVA <=> Stearoyl-KDO2-lipid IVA + Acyl-carrier protein (R12193, EC 2.3.1.-). Catalysed by Kdo2-lipid IVA lauroyltransferase/acyltransferase: waaM.
  3-Deoxy-D-manno-octulosonyl-lipid IV(A) + CMP-3-deoxy-D-manno-octulosonate <=> Di[3-deoxy-D-manno-octulosonyl]-lipid IV(A) + CMP (R06285, EC 2.4.99.13). Catalysed by 3-deoxy-D-manno-octulosonic-acid transferase: kdtA.

[Other genes on the map]
  waaC (CVULP_0485): lipopolysaccharide heptosyltransferase I [K02841; EC 2.4.99.23]
  waaF (CVULP_0458): lipopolysaccharide heptosyltransferase II [K02843; EC 2.4.99.24]
